Organism: Mus musculus (translated from human by orthology)
Evidence: text mining, prediction, high-throughput screens or automatic expansion of pathway diagrams; not curated as such by hand

Text-mined or predicted regulation:
1. E2f4 (Transcription factor E2F4) regulates transcription of [this gene product] [HTRIdb, PAZAR, DoRothEA confidence D; PMID 17531812]
2. Transcription factors without a cited paper, each regulates transcription of [this gene product]: Ctcf, Fos, Foxa1, Hnf4a, Mitf, Runx1, Spi1 [PAZAR, DoRothEA confidence D]; Six5, Tfap2c [ENCODE-proximal]; Thap11 [HOCOMOCO, ReMap, DoRothEA confidence C]

Target: Pdcd10
Identifier: Q8VE70
Protein name: Programmed cell death protein 10